Organism: Rasiella rasia RR4-40, genome GCF_011044175.1 (Bacteroidota); 8 of 12 orthologous groups of one pathway present.

- AtpA, FoF1-type ATP synthase, alpha subunit (COG0056; EC 7.1.2.2): G5B37_RS10350 (WP_164679959.1, 526 aa)
- AtpD, FoF1-type ATP synthase, beta subunit (COG0055; EC 7.1.2.2): G5B37_RS08330 (WP_164679579.1, 501 aa)
- AtpG, FoF1-type ATP synthase, gamma subunit (COG0224; EC 7.1.2.2): G5B37_RS10355 (WP_164679960.1, 290 aa)
- AtpH, FoF1-type ATP synthase, delta subunit (COG0712; EC 7.1.2.2): G5B37_RS10345 (WP_164679958.1, 179 aa)
- AtpC, FoF1-type ATP synthase, epsilon subunit (COG0355; EC 7.1.2.2): G5B37_RS08325 (WP_164679578.1, 91 aa)
- AtpB, FoF1-type ATP synthase, membrane subunit a (COG0356; EC 7.1.2.2): G5B37_RS10330 (WP_164679955.1, 379 aa)
- AtpF, FoF1-type ATP synthase, membrane subunit b or b' (COG0711; EC 7.1.2.2): G5B37_RS10340 (WP_164679957.1, 166 aa)
- AtpE, FoF1-type ATP synthase, membrane subunit c/Archaeal/vacuolar-type H+-ATPase, subunit K (COG0636; EC 7.1.2.2): G5B37_RS10335 (WP_164679956.1, 63 aa)
Not found in this genome: AtpI (COG3312), AtpZ (COG5336), Atp1 (COG5756), AtpR (COG5757)

Pathway or system: FoF1-type ATP synthase.
